Pathway: Tyrosine metabolism - Rodentibacter caecimuris
KEGG pathway rhey00350
Organism: Rodentibacter caecimuris (Prokaryotes > Bacteria > other Gammaproteobacteria > Rodentibacter)
Projected from a reference pathway through KEGG orthologs, so not all of it need apply to this organism.
Class: Metabolism > Amino acid metabolism

Reactions:
L-Tyrosine <=> 3-(4-Hydroxyphenyl)pyruvate. L-Tyrosine + 2-Oxoglutarate <=> 3-(4-Hydroxyphenyl)pyruvate + L-Glutamate (R00734, EC 2.6.1.1, 2.6.1.9). Catalysed by aspartate aminotransferase: FEE42_02580; histidinol-phosphate aminotransferase: FEE42_00155, hisC (FEE42_08260).
L-Tyrosine <=> Phenol. L-Tyrosine + H2O <=> Phenol + Pyruvate + Ammonia (R00728, EC 4.1.99.2). Catalysed by tyrosine phenol-lyase: FEE42_07995.
